Pathway: Ubiquinone and other terpenoid-quinone biosynthesis - Microbacterium sp. No. 7
KEGG pathway mio00130
Organism: Microbacterium sp. No. 7 (Prokaryotes > Bacteria > Actinomycetota > Microbacterium)
Genes are placed on KEGG's reference pathway by orthology. The organism may not use every step.
Class: Metabolism > Metabolism of cofactors and vitamins

Ubiquinone (UQ), also called coenzyme Q, and plastoquinone (PQ) are electron carriers in oxidative phosphorylation and photosynthesis, respectively. The quinoid nucleus of ubiquinone is derived from the shikimate pathway; 4-hydroxybenzoate is directly formed from chorismate in bacteria, while it can be formed from either chorismate or tyrosine in yeast. The following biosynthesis of terpenoid moiety involves reactions of prenylation, decarboxylation, and three hydroxylations alternating with three methylations. The order of these reactions are somewhat different between bacteria and yeast. Phylloquinone (vitamin K1), menaquinone (vitamin K2), and tocopherol (vitamin E) are fat-soluble vitamins. Phylloquinone is a compound present in all photosynthetic plants serving as a cofactor for photosystem I-mediated electron transport. Menaquinone is an obligatory component of the electron-transfer pathway in bacteria.

Menaquinone biosynthesis, chorismate (+ polyprenyl-PP) => menaquinol (module M00116, partly present):
1. Chorismate <=> Isochorismate (R01717, EC 5.4.4.2). Catalysed by menaquinone-specific isochorismate synthase: AOA12_16810.
2. Isochorismate => 2-Succinyl-5-enolpyruvyl-6-hydroxy-3-cyclohexene-1-carboxylate. Isochorismate + 2-Oxoglutarate <=> 2-Succinyl-5-enolpyruvyl-6-hydroxy-3-cyclohexene-1-carboxylate + CO2 (R08165, EC 2.2.1.9). Catalysed by 2-succinyl-5-enolpyruvyl-6-hydroxy-3-cyclohexene-1-carboxylate synthase: AOA12_16820.
3. 2-Succinyl-5-enolpyruvyl-6-hydroxy-3-cyclohexene-1-carboxylate => (1R,6R)-6-Hydroxy-2-succinylcyclohexa-2,4-diene-1-carboxylate. Reaction R08166. No gene is listed for this step.
4. (1R,6R)-6-Hydroxy-2-succinylcyclohexa-2,4-diene-1-carboxylate => 2-Succinylbenzoate. 2-Succinylbenzoate + H2O <=> (1R,6R)-6-Hydroxy-2-succinylcyclohexa-2,4-diene-1-carboxylate (R04031, EC 4.2.1.113). Catalysed by o-succinylbenzoate synthase: AOA12_16925, AOA12_18505.
5. 2-Succinylbenzoate => 2-Succinylbenzoyl-CoA. ATP + 2-Succinylbenzoate + CoA <=> AMP + Diphosphate + 2-Succinylbenzoyl-CoA (R04030, EC 6.2.1.26). Catalysed by o-succinylbenzoate---CoA ligase: AOA12_16840.
6. 2-Succinylbenzoyl-CoA <=> 1,4-Dihydroxy-2-naphthoyl-CoA. 2-Succinylbenzoyl-CoA <=> 1,4-Dihydroxy-2-naphthoyl-CoA + H2O (R07263, EC 4.1.3.36). Catalysed by naphthoate synthase: AOA12_16845.
7. 1,4-Dihydroxy-2-naphthoyl-CoA => 1,4-Dihydroxy-2-naphthoate. Reaction R07262. No gene is listed for this step.
8. 1,4-Dihydroxy-2-naphthoate + all-trans-Polyprenyl diphosphate => Demethylmenaquinol. all-trans-Polyprenyl diphosphate + 1,4-Dihydroxy-2-naphthoate <=> Demethylmenaquinol + Diphosphate + CO2 (R10757, EC 2.5.1.74). Catalysed by 1,4-dihydroxy-2-naphthoate polyprenyltransferase: AOA12_16835.
9. Demethylmenaquinol => Menaquinol. Demethylmenaquinol + S-Adenosyl-L-methionine <=> Menaquinol + S-Adenosyl-L-homocysteine (R09736, EC 2.1.1.163). Catalysed by demethylmenaquinone methyltransferase / 2-methoxy-6-polyprenyl-1,4-benzoquinol methylase: AOA12_16800.

Further reactions:
- 2-Methoxy-6-all-trans-polyprenyl-1,4-benzoquinol => 5-Methoxy-2-methyl-3-(all-trans-polyprenyl)benzene-1,4-diol. S-Adenosyl-L-methionine + 2-Methoxy-6-all-trans-polyprenyl-1,4-benzoquinol <=> S-Adenosyl-L-homocysteine + 5-Methoxy-2-methyl-3-(all-trans-polyprenyl)benzene-1,4-diol (R09737, EC 2.1.1.201). Catalysed by demethylmenaquinone methyltransferase / 2-methoxy-6-polyprenyl-1,4-benzoquinol methylase: AOA12_16800.
- Phylloquinone => Phylloquinol. Phylloquinone + NADH + H+ <=> Phylloquinol + NAD+ (R03816, EC 1.6.5.2). Catalysed by NAD(P)H dehydrogenase (quinone): AOA12_00455.
- Menaquinone => Menaquinol. Menaquinone + H+ + NADH <=> Menaquinol + NAD+ (R02964, EC 1.6.5.2). Catalysed by NAD(P)H dehydrogenase (quinone): AOA12_00455.
- 2-Polyprenyl-6-methoxy-1,4-benzoquinone + S-Adenosyl-L-methionine <=> 2-Polyprenyl-3-methyl-6-methoxy-1,4-benzoquinone + S-Adenosyl-L-homocysteine (R08774). Catalysed by demethylmenaquinone methyltransferase / 2-methoxy-6-polyprenyl-1,4-benzoquinol methylase: AOA12_16800.

Compounds on the reference map, across all species:
L-Tyrosine; 4-Hydroxybenzoate; p-Coumaroyl-CoA; Chorismate; Geranyl diphosphate; Geranylgeranyl diphosphate; Ubiquinol; trans-Cinnamate; Homogentisate; 4-Coumarate; Menaquinone; Isochorismate; 3-(4-Hydroxyphenyl)pyruvate; Phylloquinone; alpha-Tocopherol; gamma-Tocopherol; 2-Succinylbenzoate; 4-Hydroxybenzoyl-CoA; 2-Succinylbenzoyl-CoA; Phylloquinol; 1,4-Dihydroxy-2-naphthoate; (R)-3-(4-Hydroxyphenyl)lactate; 4-(beta-D-Glucosyloxy)benzoate; all-trans-Nonaprenyl diphosphate; Phytyl diphosphate; 2-Polyprenylphenol; (1R,6R)-6-Hydroxy-2-succinylcyclohexa-2,4-diene-1-carboxylate; Menaquinol; all-trans-Polyprenyl diphosphate; 4-Hydroxy-3-polyprenylbenzoate; Vitamin K1 epoxide; Spirodilactone; Geranylhydroquinone; 2-Phytyl-1,4-naphthoquinone; delta-Tocopherol; beta-Tocopherol; alpha-Tocotrienol; beta-Tocotrienol; gamma-Tocotrienol; delta-Tocotrienol; 1,4-Dihydroxy-2-naphthoyl-CoA; 2-Methyl-6-phytylquinol; 2,3-Dimethyl-5-phytylquinol; 2-Succinyl-5-enolpyruvyl-6-hydroxy-3-cyclohexene-1-carboxylate; Plastoquinol-9; Futalosine; Dehypoxanthine futalosine; Cyclic dehypoxanthine futalosine; 1,4-Dihydroxy-6-naphthoate; Shikonin; 2-Polyprenyl-6-hydroxyphenol; 2-Polyprenyl-6-methoxyphenol; 3,4-Dihydroxy-5-polyprenylbenzoate; 3-Methoxy-4-hydroxy-5-polyprenylbenzoate; 2-Methyl-6-solanyl-1,4-benzoquinol; Geranyl-hydroxybenzoate; 3''-Hydroxy-geranylhydroquinone; Deoxyshikonin; Dihydroechinofuran; Dihydroshikonofuran; Demethylmenaquinol; 2-Methoxy-6-all-trans-polyprenyl-1,4-benzoquinol; 5-Methoxy-2-methyl-3-(all-trans-polyprenyl)benzene-1,4-diol; 2,3-Epoxymenaquinone; 6-Geranylgeranyl-2-methylbenzene-1,4-diol; 6-Geranylgeranyl-2,3-dimethylbenzene-1,4-diol; 3-[(1-Carboxyvinyl)oxy]benzoate; 6-Amino-6-deoxyfutalosine; Demethylphylloquinol; 3-Demethylubiquinol; 2-Carboxy-1,4-naphthoquinone

Related pathways:
- Oxidative phosphorylation; Phenylalanine, tyrosine and tryptophan biosynthesis; Terpenoid backbone biosynthesis
